Photosynthesis > photophosphorylation > photosystem II > PS-II complex > component PsbR
Oryza sativa Kitaake, MapMan bin assignment (PLAZA 5.0)

Identifier: 1.1.1.2.8
Parent bin: Photosynthesis > photophosphorylation > photosystem II > PS-II complex

Genes assigned to this bin (3):
- OsKitaake07g032700
- OsKitaake07g032800
- OsKitaake08g064000
